CDP-diacylglycerol biosynthesis in Dyadobacter luticola

Class: Phospholipid metabolism. Proteins placed by automatic annotation (unreviewed entries).

Sub-pathway: CDP-diacylglycerol from sn-glycerol 3-phosphate
Step 3 of 3: phosphatidate cytidylyltransferase (EC 2.7.7.41). Genes: FEN17_20570 (A0A5R9KSA3)
  a 1,2-diacyl-sn-glycero-3-phosphate + CTP + H(+) = a CDP-1,2-diacyl-sn-glycerol + diphosphate [RHEA:16229]
